Organism: Terfezia boudieri ATCC MYA-4762. Proteins placed by automatic annotation (unreviewed entries).

Sub-pathway: thiamine diphosphate from thiamine
Step 1 of 1: thiamine diphosphokinase (EC 2.7.6.2). Genes: L211DRAFT_286691 (A0A3N4LKD4)
  thiamine + ATP = thiamine diphosphate + AMP + H(+) [RHEA:11576]

Sub-pathway: thiamine phosphate from 4-amino-2-methyl-5-diphosphomethylpyrimidine and 4-methyl-5-(2-phosphoethyl)-thiazole
Step 1 of 1: thiamine phosphate synthase (EC 2.5.1.3); hydroxyethylthiazole kinase (EC 2.7.1.50). Genes: L211DRAFT_835982 (A0A3N4LSL4)
  4-methyl-5-(2-phosphooxyethyl)-thiazole + 4-amino-2-methyl-5-(diphosphooxymethyl)pyrimidine + H(+) = thiamine phosphate + diphosphate [RHEA:22328]
  2-(2-carboxy-4-methylthiazol-5-yl)ethyl phosphate + 4-amino-2-methyl-5-(diphosphooxymethyl)pyrimidine + 2 H(+) = thiamine phosphate + CO2 + diphosphate [RHEA:47848]
  2-[(2R,5Z)-2-carboxy-4-methylthiazol-5(2H)-ylidene]ethyl phosphate + 4-amino-2-methyl-5-(diphosphooxymethyl)pyrimidine + 2 H(+) = thiamine phosphate + CO2 + diphosphate [RHEA:47844]
  5-(2-hydroxyethyl)-4-methylthiazole + ATP = 4-methyl-5-(2-phosphooxyethyl)-thiazole + ADP + H(+) [RHEA:24212]

Pathway: thiamine diphosphate biosynthesis (cofactor biosynthesis) in Terfezia boudieri ATCC MYA-4762.
